Peptidoglycan biosynthesis in Sinorhizobium saheli

Class: Cell wall biogenesis. Proteins placed by automatic annotation (unreviewed entries).

Member: D-alanine--D-alanine ligase (EC 6.3.2.4). Genes: ddl (ATB98_23340, A0A178XHG0)
  2 D-alanine + ATP = D-alanyl-D-alanine + ADP + phosphate + H(+) [RHEA:11224]
Member: UDP-N-acetylmuramate dehydrogenase (EC 1.3.1.98). Genes: murB (ATB98_23345, A0A178XG91)
  UDP-N-acetyl-alpha-D-muramate + NADP(+) = UDP-N-acetyl-3-O-(1-carboxyvinyl)-alpha-D-glucosamine + NADPH + H(+) [RHEA:12248]
Member: glutamate racemase (EC 5.1.1.3). Genes: murI (ATB98_00420, A0A178YMV3)
  L-glutamate = D-glutamate [RHEA:12813]
Member: UDP-N-acetylmuramoyl-L-alanine--D-glutamate ligase (EC 6.3.2.9). Genes: murD (ATB98_23365, A0A178XG94)
  UDP-N-acetyl-alpha-D-muramoyl-L-alanine + D-glutamate + ATP = UDP-N-acetyl-alpha-D-muramoyl-L-alanyl-D-glutamate + ADP + phosphate + H(+) [RHEA:16429]
Member: UDP-N-acetylglucosamine 1-carboxyvinyltransferase (EC 2.5.1.7). Genes: murA (ATB98_19700, A0A178YCK7)
  phosphoenolpyruvate + UDP-N-acetyl-alpha-D-glucosamine = UDP-N-acetyl-3-O-(1-carboxyvinyl)-alpha-D-glucosamine + phosphate [RHEA:18681]
Member: UDP-N-acetylmuramate--L-alanine ligase (EC 6.3.2.8). Genes: murC (ATB98_23350, A0A178XI31)
  UDP-N-acetyl-alpha-D-muramate + L-alanine + ATP = UDP-N-acetyl-alpha-D-muramoyl-L-alanine + ADP + phosphate + H(+) [RHEA:23372]
Member: UDP-N-acetylmuramoyl-L-alanyl-D-glutamate--2,6-diaminopimelate ligase (EC 6.3.2.13). Genes: murE (ATB98_23380, A0A178XGD6)
  UDP-N-acetyl-alpha-D-muramoyl-L-alanyl-D-glutamate + meso-2,6-diaminopimelate + ATP = UDP-N-acetyl-alpha-D-muramoyl-L-alanyl-gamma-D-glutamyl-meso-2,6-diaminopimelate + ADP + phosphate + H(+) [RHEA:23676]
Member: peptidoglycan glycosyltransferase (EC 2.4.99.28). Genes: ATB98_07775 (A0A178Y4K3), ATB98_17660 (A0A178YBP0), mtgA (ATB98_11035, A0A178YDM3), ATB98_13775 (A0A178YI51), ATB98_26925 (A0A178YNI3), ATB98_16385 (A0A178YPS5)
  [GlcNAc-(1->4)-Mur2Ac(oyl-L-Ala-gamma-D-Glu-L-Lys-D-Ala-D-Ala)](n)-di-trans,octa-cis-undecaprenyl diphosphate + beta-D-GlcNAc-(1->4)-Mur2Ac(oyl-L-Ala-gamma-D-Glu-L-Lys-D-Ala-D-Ala)-di-trans,octa-cis-undecaprenyl diphosphate = [GlcNAc-(1->4)-Mur2Ac(oyl-L-Ala-gamma-D-Glu-L-Lys-D-Ala-D-Ala)](n+1)-di-trans,octa-cis-undecaprenyl diphosphate + di-trans,octa-cis-undecaprenyl diphosphate + H(+) [RHEA:23708]
Member: UDP-N-acetylmuramoyl-tripeptide--D-alanyl-D-alanine ligase (EC 6.3.2.10). Genes: murF (ATB98_23375, A0A178XG86)
  D-alanyl-D-alanine + UDP-N-acetyl-alpha-D-muramoyl-L-alanyl-gamma-D-glutamyl-meso-2,6-diaminopimelate + ATP = UDP-N-acetyl-alpha-D-muramoyl-L-alanyl-gamma-D-glutamyl-meso-2,6-diaminopimeloyl-D-alanyl-D-alanine + ADP + phosphate + H(+) [RHEA:28374]
Member: phospho-N-acetylmuramoyl-pentapeptide-transferase (EC 2.7.8.13). Genes: mraY (ATB98_23370, A0A178XG78)
  UDP-N-acetyl-alpha-D-muramoyl-L-alanyl-gamma-D-glutamyl-meso-2,6-diaminopimeloyl-D-alanyl-D-alanine + di-trans,octa-cis-undecaprenyl phosphate = di-trans,octa-cis-undecaprenyl diphospho-N-acetyl-alpha-D-muramoyl-L-alanyl-D-glutamyl-meso-2,6-diaminopimeloyl-D-alanyl-D-alanine + UMP [RHEA:28386]
Member: undecaprenyldiphospho-muramoylpentapeptide beta-N-acetylglucosaminyltransferase (EC 2.4.1.227). Genes: murG (ATB98_23355, A0A178XG97)
  di-trans,octa-cis-undecaprenyl diphospho-N-acetyl-alpha-D-muramoyl-L-alanyl-D-glutamyl-meso-2,6-diaminopimeloyl-D-alanyl-D-alanine + UDP-N-acetyl-alpha-D-glucosamine = di-trans,octa-cis-undecaprenyl diphospho-[N-acetyl-alpha-D-glucosaminyl-(1->4)]-N-acetyl-alpha-D-muramoyl-L-alanyl-D-glutamyl-meso-2,6-diaminopimeloyl-D-alanyl-D-alanine + UDP + H(+) [RHEA:31227]
Other members. Genes: ATB98_23520 (A0A178XGC7), ATB98_05145 (A0A178XTY3), ATB98_27510 (A0A178XWS3), ATB98_25025 (A0A178Y700), ATB98_12070 (A0A178Y782), ATB98_17905 (A0A178YBC7), ATB98_18180 (A0A178YBC8), ATB98_18835 (A0A178YBR6), ATB98_18840 (A0A178YC70), ATB98_25625 (A0A178YDD4), murJ (ATB98_10850, A0A178YG16), ATB98_13305 (A0A178YHD0), ATB98_24385 (A0A178YML1), ATB98_27120 (A0A178YN58), ATB98_21630 (A0A178YQ48), ATB98_09650 (A0A178YRM7), ATB98_08940 (A0A178YS60), ATB98_03015 (A0A178YSB0)
